Cytoskeleton organisation > microtubular network > Kinesin microtubule-based motor protein activities > motor protein (Kinesin-5)
Marchantia polymorpha, MapMan bin assignment (MapMan store resource 538)

Identifier: 20.1.3.4
Parent bin: Cytoskeleton organisation > microtubular network > Kinesin microtubule-based motor protein activities

Genes assigned to this bin (1):
- mapoly0087s0035
